A KEGG organism pathway
Organism: Dyella thailandensis (Prokaryotes > Bacteria > other Gammaproteobacteria > Dyella)
The steps and any description are KEGG's general ones. This genome's genes are matched to them by orthology.
Only part of this genome's gene assignments is listed here.

Genes:
- ffs (ACQVBX_03730): signal recognition particle 4.5S RNA [K01983]
- secG (ACQVBX_05305): preprotein translocase subunit SecG [K03075]

The pathway described above: Protein export - Dyella thailandensis
KEGG pathway dtd03060
Class: Genetic Information Processing > Folding, sorting and degradation

The protein export is the active transport of proteins from the cytoplasm to the exterior of the cell, or to the periplasmic compartment in Gram-negative bacteria. The sec dependent pathway is the general protein export system that transports newly synthesized proteins into or across the cell membrane. The translocation channel is formed from a conserved trimeric membrane protein complex, called the Sec61/SecY complex. The twin-arginine translocation (Tat) pathway is another protein transport system that transports folded proteins in bacteria, archaea, and chloroplasts. Many Tat systems comprise three functionally different membrane proteins, TatA, TatB, and TatC, but TatA and TatE seem to have overlapping functions, with TatA having by far the more important role.
